Organism: Clavispora lusitaniae ATCC 42720. Proteins placed by automatic annotation (unreviewed entries).

Other members. Genes: CLUG_00850 (C4XY27)

Pathway: S-adenosylmethioninamine biosynthesis (amine and polyamine biosynthesis) in Clavispora lusitaniae ATCC 42720.
